Organism: Homo sapiens
Category: Metabolite Pathway / Metabolic

Description
11-Methylheptadecanoylcarnitine is an acylcarnitine. The general role of acylcarnitines is to transport acyl-groups, organic acids and fatty acids, from the cytoplasm into the mitochondria so that they can be broken down to produce energy. As part of this process, 11-methylheptadecanoic acid is first transported into the cell via the long-chain fatty acid transport protein 1 (FATP1). Once inside the cell it undergoes a reaction to form an acyl-CoA derivative called 11-methylheptadecanoyl-CoA. This reaction is facilitated by the long-chain fatty-acid CoA ligase 1 protein, which adds a CoA moiety to appropriate acyl groups. Many acyl-CoA groups will then further react with other zwitterionic compounds such as carnitine (to form acylcarnitines) and amino acids (to form acyl amides). The carnitine needed to form acylcarnitines inside the cell is transported into the cell by the organic cation/carnitine transporter 2. In forming an acylcarnitine derivative, 11-methylheptadecanoyl-CoA reacts with L-carnitine to form 11-methylheptadecanoylcarnitine. This reaction is catalyzed by carnitine O-palmitoyltransferase. This enzyme resides in the mitochondrial outer membrane. While this reaction takes place, the 11-methylheptadecanoylcarnitine is moved into the mitochondrial intermembrane space. Following the reaction, the newly synthesized acylcarnitine is transported into the mitochondrial matrix by a mitochondrial carnitine/acylcarnitine carrier protein found in the mitochondrial inner membrane. Once in the matrix, 11-methylheptadecanoylcarnitine can react with the carnitine O-palmitoyltransferase 2 enzyme found in the mitochondrial inner membrane to once again form 11-methylheptadecanoyl-CoA and L-carnitine. 11-Methylheptadecanoyl-CoA then enters into the mitochondrial beta-oxidation pathway to form aceytl-CoA. Acetyl-CoA can go on to enter the TCA cycle, or it can react with L-carnitine to form L-acetylcarnitine in a reaction catalyzed by Carnitine O-acetyltransferase. This reaction can occur in both directions, and L-acetylcarnitine and CoA can react to form acetyl-CoA and L-carnitine in certain circumstances. Finally, acetyl-CoA in the cytosol can be catalyzed by acetyl-CoA carboxylase 1 to form malonyl-CoA, which inhibits the action of carnitine O-palmitoyltransferase 1, thereby preventing 11-methylheptadecanoylcarnitine from forming and thereby preventing it from being transported into the mitochondria.

Reactions among these elements
1. Malonyl-CoA => Acetyl-CoA + Carbon dioxide; enzyme: Malonyl-CoA decarboxylase, mitochondrial (MLYCD)
2. Acetyl-CoA + L-Carnitine <=> L-Acetylcarnitine + Coenzyme A; enzyme: Carnitine O-acetyltransferase (CRAT)
3. L-Acetylcarnitine + L-Carnitine => Acetyl-CoA + Coenzyme A; enzyme: Carnitine O-acetyltransferase (CRAT)
4. Acetyl-CoA => Malonyl-CoA; enzyme: Acetyl-CoA carboxylase 1 (ACACA)

Proteins
Carnitine O-palmitoyltransferase 1, liver isoform (CPT1A, P50416); Long-chain fatty acid transport protein 1 (SLC27A1, Q6PCB7); Mitochondrial carnitine/acylcarnitine carrier protein (SLC25A20, O43772); Long-chain-fatty-acid--CoA ligase 1 (ACSL1, P33121); Acetyl-CoA carboxylase 1 (ACACA, Q13085); Malonyl-CoA decarboxylase, mitochondrial (MLYCD, O95822); Carnitine O-palmitoyltransferase 2, mitochondrial (CPT2, P23786); Carnitine O-acetyltransferase (CRAT, P43155); Transporter

Genes in the diagram
SLC22A5

Compounds and other labels in the diagram
Acetyl-CoA; Adenosine monophosphate; Adenosine triphosphate; Biotin; Carbon dioxide; Coenzyme A; Fatty Acids; L-Acetylcarnitine; L-Carnitine; Magnesium; Malonyl-CoA; Manganese; Pyrophosphate

References
PMID 1607358, PMID 8584017, PMID 14702039, PMID 12189492, PMID 7892212

Pathway: Acylcarnitine 11-Methylheptadecanoylcarnitine (SMP0123662, PW125118)